# Fatty acid degradation - Sodalis praecaptivus
KEGG pathway sod00071
Organism: Sodalis praecaptivus (Prokaryotes > Bacteria > Enterobacteria > Sodalis)
Projected from a reference pathway through KEGG orthologs, so not all of it need apply to this organism.
Class: Metabolism > Lipid metabolism

Reactions:
- Hexadecanoic acid <=> Palmitoyl-CoA. ATP + Hexadecanoic acid + CoA <=> AMP + Palmitoyl-CoA + Diphosphate (R01280, EC 6.2.1.3). Catalysed by long-chain-fatty-acid---CoA ligase: Sant_0213.
- Acyl-carrier protein + Long-chain fatty acid <=> Long-chain acyl-[acyl-carrier protein]. ATP + Long-chain fatty acid + Acyl-carrier protein <=> AMP + Diphosphate + Long-chain acyl-[acyl-carrier protein] (R01406, EC 6.2.1.20). Catalysed by acyl-[acyl-carrier-protein]-phospholipid O-acyltransferase / long-chain-fatty-acid--[acyl-carrier-protein] ligase: Sant_0846.
- Primary alcohol <=> Aldehyde. Primary alcohol + NAD+ <=> Aldehyde + NADH + H+ (R00623, EC 1.1.1.1). Catalysed by S-(hydroxymethyl)glutathione dehydrogenase / alcohol dehydrogenase: Sant_1424; acetaldehyde dehydrogenase / alcohol dehydrogenase: adhE (Sant_1834); alcohol dehydrogenase, propanol-preferring: Sant_3765.
- Aldehyde <=> Fatty acid. Aldehyde + NAD+ + H2O <=> Fatty acid + NADH + H+ (R00631, EC 1.2.1.3). Catalysed by aldehyde dehydrogenase (NAD+): Sant_0684, Sant_P0356.

Modules complete in this genome:
- beta-Oxidation, acyl-CoA synthesis (M00086)
